Nitrate reduction (assimilation) in Arthrobacter bussei

Class: Nitrogen metabolism. Proteins placed by automatic annotation (unreviewed entries).

Member: assimilatory sulfite reductase (ferredoxin) (EC 1.8.7.1). Genes: FNH21_03540 (A0A7X1NN33)
  hydrogen sulfide + 6 oxidized [2Fe-2S]-[ferredoxin] + 3 H2O = sulfite + 6 reduced [2Fe-2S]-[ferredoxin] + 7 H(+) [RHEA:23132]
